Organism: Hortaea werneckii EXF-2000. Proteins placed by automatic annotation (unreviewed entries).

Other members. Genes: BTJ68_15531 (A0A1Z5SL72), BTJ68_15377 (A0A1Z5SLZ8), BTJ68_12488 (A0A1Z5SS22), BTJ68_11058 (A0A1Z5SV59), BTJ68_09909 (A0A1Z5T0U0), BTJ68_08176 (A0A1Z5T6I3), BTJ68_06844 (A0A1Z5TA30), BTJ68_05756 (A0A1Z5TCW3), BTJ68_04686 (A0A1Z5THU1), BTJ68_02638 (A0A1Z5TLL1), BTJ68_03201 (A0A1Z5TMC4), BTJ68_01456 (A0A1Z5TSD1)

Pathway: xylan degradation (glycan degradation) in Hortaea werneckii EXF-2000.
